Organism: Methylobacterium radiotolerans JCM 2831. Proteins placed by automatic annotation (unreviewed entries).

Member: L-erythrulose-1-phosphate isomerase (EC 5.3.1.33). Genes: tpiA (Mrad2831_3104, B1M5Q6)
  L-erythrulose 1-phosphate = D-erythrulose 4-phosphate [RHEA:49588]

Pathway: erythritol degradation (carbohydrate metabolism) in Methylobacterium radiotolerans JCM 2831.
